One subsystem of EMBL GEMs Lachnoclostridium phytofermentans ISDg, a genome-scale metabolic model of Lachnoclostridium phytofermentans ISDg: 6 reactions and 7 genes.
The model file names no subsystems; reactions are grouped by the subsystem or pathway that their identifiers have in BiGG, VMH, KEGG or MetaCyc, so a group may be only a fragment of its pathway.

reaction | equation | compartment | EC | gene rule | PMID
Calcium transport via ABC system | ATP [cytosol] + H2O [cytosol] + Calcium [extracellular space] -> ADP [cytosol] + Calcium [cytosol] + H+ [cytosol] + Phosphate [cytosol] | several | 3.6.3.8 | WP_012198663.1 | -
L-Lactate dehydrogenase (ubiquinone) | L-Lactate + Ubiquinone-8 -> Pyruvate + Ubiquinol-8 | cytosol | 1.1.2.3 | WP_041704341.1 | -
L-Lactate dehydrogenase (menaquinone) | L-Lactate + Menaquinone 8 -> Menaquinol 8 + Pyruvate | cytosol | 1.1.2.3 | WP_041704341.1 | -
NAD transhydrogenase | Nicotinamide adenine dinucleotide + Nicotinamide adenine dinucleotide phosphate - reduced -> Nicotinamide adenine dinucleotide - reduced + Nicotinamide adenine dinucleotide phosphate | cytosol | 1.6.1.3 | WP_085953445.1 | -
Nitrate reductase (Ubiquinol-8) (periplasm) | 2 H+ [cytosol] + Nitrate [cytosol] + Ubiquinol-8 [cytosol] -> H2O [cytosol] + Nitrite [cytosol] + Ubiquinone-8 [cytosol] + 2 H+ [periplasm] | several | - | - | -
Thioredoxin reductase (NADPH) | H+ + Nicotinamide adenine dinucleotide phosphate - reduced + Oxidized thioredoxin -> Nicotinamide adenine dinucleotide phosphate + Reduced thioredoxin | cytosol | 1.8.1.9 | WP_012198284.1 or WP_012198765.1 or WP_012199531.1 or WP_012199789.1 | -

Genes: WP_012198663.1, WP_041704341.1, WP_085953445.1, WP_012198284.1, WP_012198765.1, WP_012199531.1, WP_012199789.1

Subsystem: Oxidative Phosphorylation